A KEGG organism pathway
Organism: Canis lupus familiaris (dog) (Eukaryotes > Animals > Mammals > Carnivora)
The steps and any description are KEGG's general ones. This genome's genes are matched to them by orthology.

[Reactions]
- Riboflavin => FMN. ATP + Riboflavin <=> ADP + FMN (R00549, EC 2.7.1.26). Catalysed by riboflavin kinase: RFK (484159).
- FMN => FAD. ATP + FMN <=> Diphosphate + FAD (R00161, EC 2.7.7.2). Catalysed by FAD synthetase: FLAD1 (490438).
- FMN => Riboflavin. FMN + H2O <=> Riboflavin + Orthophosphate (R00548, EC 3.1.3.2). Catalysed by tartrate-resistant acid phosphatase type 5: ACP5 (476705); low molecular weight phosphotyrosine protein phosphatase: ACP1 (606814); lysosomal acid phosphatase: ACP2 (475983).
- Riboflavin => Reduced riboflavin. Reduced riboflavin + NADP+ <=> Riboflavin + NADPH + H+ (R05707, EC 1.5.1.30). Catalysed by biliverdin reductase / flavin reductase: BLVRB (476456).
- FAD => FMN. FAD + H2O <=> AMP + FMN (R00160, EC 3.6.1.9). Catalysed by ectonucleotide pyrophosphatase/phosphodiesterase family member 1/3: ENPP1 (100856150), ENPP3 (474820).
- FAD => FADH2. FAD + NADPH + H+ <=> FADH2 + NADP+ (R09520, EC 1.5.1.30). Catalysed by biliverdin reductase / flavin reductase: BLVRB.

The pathway described above: Riboflavin metabolism - Canis lupus familiaris (dog)
KEGG pathway cfa00740
Class: Metabolism > Metabolism of cofactors and vitamins
